A KEGG organism pathway
Organism: Sphingobacterium psychroaquaticum (Prokaryotes > Bacteria > Bacteroidota > Sphingobacterium)
Derived from the reference map by orthology, which does not show that the pathway is active here.

Reaction sequence 1
1. Acetyl-CoA + Oxaloacetate <=> Citrate. Citrate + CoA <=> Acetyl-CoA + H2O + Oxaloacetate (R00351, EC 2.3.3.1). Catalysed by citrate synthase: E2P86_05030.
2. Citrate <=> Isocitrate. Citrate <=> cis-Aconitate + H2O (R01325, EC 4.2.1.3). Catalysed by aconitate hydratase: E2P86_09575. Then: Isocitrate <=> cis-Aconitate + H2O (R01900, EC 4.2.1.3). Catalysed by aconitate hydratase: E2P86_09575. Alternatively: Citrate <=> Isocitrate (R01324, EC 4.2.1.3). Catalysed by aconitate hydratase: E2P86_09575.
3. Isocitrate => 2-Oxoglutarate. Isocitrate + NADP+ <=> Oxalosuccinate + NADPH + H+ (R01899, EC 1.1.1.42). Catalysed by isocitrate dehydrogenase: E2P86_11985. Then: Oxalosuccinate <=> 2-Oxoglutarate + CO2 (R00268, EC 1.1.1.42). Catalysed by isocitrate dehydrogenase: E2P86_11985. Alternatively: Isocitrate + NADP+ <=> 2-Oxoglutarate + CO2 + NADPH + H+ (R00267, EC 1.1.1.42). Catalysed by isocitrate dehydrogenase: E2P86_11985.
4. 2-Oxoglutarate + Enzyme N6-(lipoyl)lysine => [Dihydrolipoyllysine-residue succinyltransferase] S-succinyldihydrolipoyllysine. 2-Oxoglutarate + Thiamin diphosphate <=> 3-Carboxy-1-hydroxypropyl-ThPP + CO2 (R00621, EC 1.2.4.2). Catalysed by 2-oxoglutarate dehydrogenase E1 component: E2P86_13235. Then: 3-Carboxy-1-hydroxypropyl-ThPP + Enzyme N6-(lipoyl)lysine <=> [Dihydrolipoyllysine-residue succinyltransferase] S-succinyldihydrolipoyllysine + Thiamin diphosphate (R03316, EC 1.2.4.2). Catalysed by 2-oxoglutarate dehydrogenase E1 component: E2P86_13235. Alternatively: 2-Oxoglutarate + Enzyme N6-(lipoyl)lysine <=> [Dihydrolipoyllysine-residue succinyltransferase] S-succinyldihydrolipoyllysine + CO2 (R01700, EC 1.2.4.2). Catalysed by 2-oxoglutarate dehydrogenase E1 component: E2P86_13235.
5. [Dihydrolipoyllysine-residue succinyltransferase] S-succinyldihydrolipoyllysine <=> Succinyl-CoA + Enzyme N6-(dihydrolipoyl)lysine. Succinyl-CoA + Enzyme N6-(dihydrolipoyl)lysine <=> CoA + [Dihydrolipoyllysine-residue succinyltransferase] S-succinyldihydrolipoyllysine (R02570, EC 2.3.1.61). Catalysed by 2-oxoglutarate dehydrogenase E2 component (dihydrolipoamide succinyltransferase): odhB (E2P86_13240), E2P86_05065.
6. Enzyme N6-(dihydrolipoyl)lysine <=> Enzyme N6-(lipoyl)lysine. Enzyme N6-(dihydrolipoyl)lysine + NAD+ <=> Enzyme N6-(lipoyl)lysine + NADH + H+ (R07618, EC 1.8.1.4). Catalysed by dihydrolipoyl dehydrogenase: lpdA (E2P86_15130), lpdA (E2P86_15145).
7. Succinyl-CoA <=> Succinate. ATP + Succinate + CoA <=> ADP + Orthophosphate + Succinyl-CoA (R00405, EC 6.2.1.5). Catalysed by succinyl-CoA synthetase alpha subunit: sucD (E2P86_04565); succinyl-CoA synthetase beta subunit: sucC (E2P86_15175). Alternatively: Succinyl-CoA + Acetate <=> Acetyl-CoA + Succinate (R10343, EC 2.8.3.18). Catalysed by succinyl-CoA:acetate CoA-transferase: E2P86_04590.
8. Succinate <=> Fumarate. Quinone + Succinate <=> Hydroquinone + Fumarate (R02164, EC 1.3.5.1). Catalysed by succinate dehydrogenase flavoprotein subunit: E2P86_15885, E2P86_07000; succinate dehydrogenase iron-sulfur subunit: E2P86_15890, E2P86_06995; succinate dehydrogenase cytochrome b subunit: E2P86_15880, E2P86_07005.
9. Fumarate <=> (S)-Malate. (S)-Malate <=> Fumarate + H2O (R01082, EC 4.2.1.2). Catalysed by fumarate hydratase, class II: fumC (E2P86_17370).
10. (S)-Malate => Oxaloacetate. (S)-Malate + NAD+ <=> Oxaloacetate + NADH + H+ (R00342, EC 1.1.1.37). Catalysed by malate dehydrogenase: E2P86_05270. Alternatively: (S)-Malate + Quinone <=> Oxaloacetate + Hydroquinone (R00361, EC 1.1.5.4). Catalysed by malate dehydrogenase (quinone): E2P86_11820.

Reaction sequence 2
1. Pyruvate + Thiamin diphosphate => 2-(alpha-Hydroxyethyl)thiamine diphosphate. Pyruvate + Thiamin diphosphate <=> 2-(alpha-Hydroxyethyl)thiamine diphosphate + CO2 (R00014, EC 1.2.4.1). Catalysed by pyruvate dehydrogenase E1 component subunit alpha: pdhA (E2P86_02020); pyruvate dehydrogenase E1 component subunit beta: E2P86_17950.
2. 2-(alpha-Hydroxyethyl)thiamine diphosphate + Enzyme N6-(lipoyl)lysine <=> [Dihydrolipoyllysine-residue acetyltransferase] S-acetyldihydrolipoyllysine + Thiamin diphosphate (R03270, EC 1.2.4.1). Catalysed by pyruvate dehydrogenase E1 component subunit alpha: pdhA; pyruvate dehydrogenase E1 component subunit beta: E2P86_17950.
3. [Dihydrolipoyllysine-residue acetyltransferase] S-acetyldihydrolipoyllysine <=> Acetyl-CoA + Enzyme N6-(dihydrolipoyl)lysine. Acetyl-CoA + Enzyme N6-(dihydrolipoyl)lysine <=> CoA + [Dihydrolipoyllysine-residue acetyltransferase] S-acetyldihydrolipoyllysine (R02569, EC 2.3.1.12). Catalysed by pyruvate dehydrogenase E2 component (dihydrolipoyllysine-residue acetyltransferase): E2P86_02025.
- Alternative to steps 1-3: Pyruvate => Acetyl-CoA. Pyruvate + CoA + NAD+ <=> Acetyl-CoA + CO2 + NADH + H+ (R00209, EC 1.2.1.104). Catalysed by pyruvate dehydrogenase E1 component subunit alpha: pdhA; pyruvate dehydrogenase E1 component subunit beta: E2P86_17950; dihydrolipoyl dehydrogenase: lpdA; pyruvate dehydrogenase E2 component (dihydrolipoyllysine-residue acetyltransferase): E2P86_02025.
4. Enzyme N6-(dihydrolipoyl)lysine <=> Enzyme N6-(lipoyl)lysine. Reaction R07618 (lpdA), as in step 6 of reaction sequence 1.

Further reactions
- Oxaloacetate => Phosphoenolpyruvate. ATP + Oxaloacetate <=> ADP + Phosphoenolpyruvate + CO2 (R00341, EC 4.1.1.49). Catalysed by phosphoenolpyruvate carboxykinase (ATP): pckA (E2P86_15350).
- Pyruvate => Oxaloacetate. ATP + Pyruvate + HCO3- <=> ADP + Orthophosphate + Oxaloacetate (R00344, EC 6.4.1.1). Catalysed by pyruvate carboxylase: E2P86_12390.

The pathway described above: Citrate cycle (TCA cycle) - Sphingobacterium psychroaquaticum
KEGG pathway spsc00020
Class: Metabolism > Carbohydrate metabolism

The citrate cycle (TCA cycle, Krebs cycle) is an important aerobic pathway for the final steps of the oxidation of carbohydrates and fatty acids. The cycle starts with acetyl-CoA, the activated form of acetate, derived from glycolysis and pyruvate oxidation for carbohydrates and from beta oxidation of fatty acids. The two-carbon acetyl group in acetyl-CoA is transferred to the four-carbon compound of oxaloacetate to form the six-carbon compound of citrate. In a series of reactions two carbons in citrate are oxidized to CO2 and the reaction pathway supplies NADH for use in the oxidative phosphorylation and other metabolic processes. The pathway also supplies important precursor metabolites including 2-oxoglutarate. At the end of the cycle the remaining four-carbon part is transformed back to oxaloacetate. According to the genome sequence data, many organisms seem to lack genes for the full cycle, but contain genes for specific segments.

Modules complete in this genome
- Citrate cycle, first carbon oxidation, oxaloacetate => 2-oxoglutarate (M00010)
- Citrate cycle, second carbon oxidation, 2-oxoglutarate => oxaloacetate (M00011)
- Gluconeogenesis, oxaloacetate => fructose-6P (M00003)
- Citrate cycle (TCA cycle, Krebs cycle) (M00009)
- Pyruvate oxidation, pyruvate => acetyl-CoA (M00307)
- Methylcitrate cycle (M00982)
